Pentose phosphate pathway in Thermodesulfobium narugense DSM 14796

Genome GCF_000212395.1 (Clostridia); 3 of 8 orthologous groups present.

- Rpe, Ribulose-5-phosphate 3-epimerase (COG0036; EC 5.1.3.1): THENA_RS02175 (WP_013755801.1, 208 aa)
  D-ribulose 5-phosphate = D-xylulose 5-phosphate
- RpiB, Ribose 5-phosphate isomerase B (COG0698; EC 5.3.1.6): THENA_RS02170 (WP_013755800.1, 147 aa)
  aldehydo-D-ribose 5-phosphate = D-ribulose 5-phosphate
- TalB, Transaldolase (COG0176; EC 2.2.1.2): THENA_RS02130 (WP_013755792.1, 217 aa), THENA_RS06050 (WP_013756520.1, 217 aa)
  D-sedoheptulose 7-phosphate + D-glyceraldehyde 3-phosphate = D-erythrose 4-phosphate + beta-D-fructose 6-phosphate
Not found in this genome: Zwf (COG0364), Pgl (COG0363), Gnd (COG0362), RpiA (COG0120), TktA (COG0021)
